One subsystem of AGORA2 Corynebacterium jeikeium Cj30184 10, a genome-scale metabolic model of Corynebacterium jeikeium Cj30184 10, version 2.01: 19 reactions and 5 genes.

1. Chorismate pyruvate lyase, EC 4.1.3.40
   chorismate -> 4-hydroxybenzoate + Pyruvate  (cytosol)

2. Hydroxybenzoate octaprenyltransferase, EC 2.5.1.39
   4-hydroxybenzoate + all-trans-Octaprenyl diphosphate -> 3-Octaprenyl-4-hydroxybenzoate + Diphosphate  (cytosol)

3. Octaprenyl-hydroxybenzoate decarboxylase, EC 4.1.1.-
   3-Octaprenyl-4-hydroxybenzoate + proton -> 2-Octaprenylphenol + Carbon dioxide  (cytosol)

4. 2-Octaprenylphenol hydroxylase (anaerobic)
   2-Octaprenylphenol + 2 ATP + 3 Water + Nicotinamide adenine dinucleotide -> 2-Octaprenyl-6-hydroxyphenol + 2 ADP + 3 proton + Nicotinamide adenine dinucleotide - reduced + 2 hydrogenphosphate  (cytosol)

5. 2-octaprenyl-6-hydroxyphenol methylase, EC 2.1.1.222, 2.1.1.64
   2-Octaprenyl-6-hydroxyphenol + S-Adenosyl-L-methionine -> 2-Octaprenyl-6-methoxyphenol + S-Adenosyl-L-homocysteine + proton  (cytosol)

6. 2-octaprenyl-6-methoxyphenol hydroxylase (anaerobic), EC 1.14.13.-
   2-Octaprenyl-6-methoxyphenol + 2 ATP + 3 Water + Nicotinamide adenine dinucleotide -> 2-Octaprenyl-6-methoxy-1,4-benzoquinol + 2 ADP + 3 proton + Nicotinamide adenine dinucleotide - reduced + 2 hydrogenphosphate  (cytosol)

7. 2-Octaprenyl-6-methoxy-benzoquinol methylase, EC 2.1.1.201
   2-Octaprenyl-6-methoxy-1,4-benzoquinol + S-Adenosyl-L-methionine -> 2-Octaprenyl-3-methyl-6-methoxy- 1,4-benzoquinol + S-Adenosyl-L-homocysteine + proton  (cytosol)

8. 2-Octaprenyl-3-methyl-6-methoxy-1,4-benzoquinol hydroxylase (anaerobic), EC 1.14.13.-
   2-Octaprenyl-3-methyl-6-methoxy- 1,4-benzoquinol + 2 ATP + 3 Water + Nicotinamide adenine dinucleotide -> 2-Octaprenyl-3-methyl-5-hydroxy-6-methoxy-1,4-benzoquinol + 2 ADP + 3 proton + Nicotinamide adenine dinucleotide - reduced + 2 hydrogenphosphate  (cytosol)

9. 3-Dimethylubiquinonol 3-methyltransferase, EC 2.1.1.64
   2-Octaprenyl-3-methyl-5-hydroxy-6-methoxy-1,4-benzoquinol + S-Adenosyl-L-methionine -> S-Adenosyl-L-homocysteine + proton + Ubiquinol-8  (cytosol)

10. S-adenosylmethione:2-demthylmenaquinone methyltransferase (menaquinone 7), reversed, EC 2.1.1.163
   S-Adenosyl-L-homocysteine + proton + Menaquinone 7 -> 2-Demethylmenaquinone 7 + S-Adenosyl-L-methionine  (cytosol)

11. 1,4-dihydroxy-2-naphthoate polyprenyltransferase, EC 2.5.1.74
   2-Demethylmenaquinone 7 + Carbon dioxide + Nicotinamide adenine dinucleotide - reduced + Diphosphate -> 1,4-Dihydroxy-2-naphthoate + all-trans-Heptaprenyl diphosphate + Nicotinamide adenine dinucleotide  (cytosol)

12. 1,4-dihydroxy-2-naphthoate octaprenyltransferase, EC 2.5.1.74
   1,4-Dihydroxy-2-naphthoate + proton + all-trans-Octaprenyl diphosphate -> 2-Demethylmenaquinol 8 + Carbon dioxide + Diphosphate  (cytosol)

13. S-adenosylmethione:2-demthylmenaquinole methyltransferase (menaquinone 8), EC 2.1.1.163
   2-Demethylmenaquinol 8 + S-Adenosyl-L-methionine -> S-Adenosyl-L-homocysteine + proton + Menaquinol 8  (cytosol)

14. isochorismate synthase, EC 5.4.99.6
   chorismate <-> Isochorismate  (cytosol)
   Genes: JQ45_RS05135

15. 2-succinyl-5-enolpyruvyl-6-hydroxy-3-cyclohexene-1-carboxylic-acid synthase, EC 2.2.1.9
   2-Oxoglutarate + proton + Isochorismate -> 2-Succinyl-5-enolpyruvyl-6-hydroxy-3-cyclohexene-1-carboxylate + Carbon dioxide  (cytosol)
   Genes: JQ45_RS08530

16. O-succinylbenzoate-CoA synthase, EC 4.2.1.-
   2-Succinyl-6-hydroxy-2,4-cyclohexadiene-1-carboxylate -> Water + o-Succinylbenzoate  (cytosol)
   Genes: JQ45_RS08535

17. o-succinylbenzoate-CoA ligase, EC 6.2.1.26
   ATP + Coenzyme A + o-Succinylbenzoate -> AMP + Diphosphate + O-Succinylbenzoyl-CoA  (cytosol)
   Genes: JQ45_RS08555

18. 1,4-dihydroxy-2-naphthoyl-CoA synthase
   proton + O-Succinylbenzoyl-CoA -> 1,4-Dihydroxy-2-naphthoyl-CoA + Water  (cytosol)
   Genes: JQ45_RS08540

19. naphthoate synthase, EC 4.1.3.36
   O-Succinylbenzoyl-CoA -> Coenzyme A + 1,4-Dihydroxy-2-naphthoate  (cytosol)
   Genes: JQ45_RS08540

Genes: JQ45_RS08540, JQ45_RS05135, JQ45_RS08530, JQ45_RS08555, JQ45_RS08535

Subsystem: Ubiquinone and other terpenoid-quinone biosynthesis